# Cellular respiration > tricarboxylic acid cycle > succinate dehydrogenase complex > SDH4-type membrane-anchor component

Organism: Arabidopsis thaliana
Source: MapMan bin assignment (Mercator4 X4, Ensembl Plants 39)

Genes assigned to this bin (1):
- SDH4 (succinate dehydrogenase subunit 4)

Identifier: 2.3.6.4
Parent bin: Cellular respiration > tricarboxylic acid cycle > succinate dehydrogenase complex
